UDP-N-acetyl-alpha-D-glucosamine biosynthesis in Mesorhizobium delmotii

Class: Nucleotide-sugar biosynthesis. Proteins placed by automatic annotation (unreviewed entries).

Sub-pathway: UDP-N-acetyl-alpha-D-glucosamine from N-acetyl-alpha-D-glucosamine 1-phosphate
Step 1 of 1: UDP-N-acetylglucosamine diphosphorylase (EC 2.7.7.23); glucosamine-1-phosphate N-acetyltransferase (EC 2.3.1.157). Genes: glmU (BQ8482_100004, A0A2P9A9M1)
  N-acetyl-alpha-D-glucosamine 1-phosphate + UTP + H(+) = UDP-N-acetyl-alpha-D-glucosamine + diphosphate [RHEA:13509]
  alpha-D-glucosamine 1-phosphate + acetyl-CoA = N-acetyl-alpha-D-glucosamine 1-phosphate + CoA + H(+) [RHEA:13725]
